Organism: Mannheimia haemolytica M42548, genome GCF_000376645.1 (Gammaproteobacteria); 3 of 4 orthologous groups of one pathway present.

- ProB, Glutamate 5-kinase (COG0263; EC 2.7.2.11): MHH_RS21215 (WP_005719361.1, 367 aa)
  L-glutamate + ATP = L-glutamyl 5-phosphate + ADP
- ProA, Gamma-glutamyl phosphate reductase (COG0014; EC 1.2.1.41): MHH_RS15010 (WP_006250320.1, 412 aa)
  L-glutamate 5-semialdehyde + phosphate + NADP(+) = L-glutamyl 5-phosphate + NADPH + H(+)
- ProC, Pyrroline-5-carboxylate reductase (COG0345; EC 1.5.1.2): MHH_RS14080 (WP_006250368.1, 272 aa)
  (1) L-proline + NAD(+) = (S)-1-pyrroline-5-carboxylate + NADH + 2 H(+). (2) L-proline + NADP(+) = (S)-1-pyrroline-5-carboxylate + NADPH + 2 H(+)
Not found in this genome: OCDMu (COG2423)

Pathway or system: Proline biosynthesis.
